IMP biosynthesis via salvage pathway in Aliishimia ponticola

Class: Purine metabolism. Proteins placed by automatic annotation (unreviewed entries).

Sub-pathway: IMP from hypoxanthine
Step 1 of 1: hypoxanthine phosphoribosyltransferase (EC 2.4.2.8). Genes: hpt (E4Z66_04045, A0A4S4NIM3)
  IMP + diphosphate = hypoxanthine + 5-phospho-alpha-D-ribose 1-diphosphate [RHEA:17973]
  GMP + diphosphate = guanine + 5-phospho-alpha-D-ribose 1-diphosphate [RHEA:25424]
